Cellular respiration > oxidative phosphorylation > NADH dehydrogenase complex > non-core modules > alpha subcomplex > component NDUFA5/B13
Lotus japonicus, MapMan bin assignment (MapMan store resource 543)

Identifier: 2.4.1.4.1.4
Parent bin: Cellular respiration > oxidative phosphorylation > NADH dehydrogenase complex > non-core modules > alpha subcomplex

Genes assigned to this bin (1):
- lotjagi5g1v0117800
